# Peptidoglycan biosynthesis - Streptomyces alboniger
KEGG pathway salw00550
Organism: Streptomyces alboniger (Prokaryotes > Bacteria > Actinomycetota > Streptomyces)
Genes are placed on KEGG's reference pathway by orthology. The organism may not use every step.
Class: Metabolism > Glycan biosynthesis and metabolism

[Reactions]
UDP-N-acetyl-alpha-D-glucosamine => UDP-N-acetyl-3-(1-carboxyvinyl)-D-glucosamine. Phosphoenolpyruvate + UDP-N-acetyl-alpha-D-glucosamine <=> UDP-N-acetyl-3-(1-carboxyvinyl)-D-glucosamine + Orthophosphate (R00660, EC 2.5.1.7). Catalysed by UDP-N-acetylglucosamine 1-carboxyvinyltransferase: murA (CP975_13320), CP975_27825.
UDP-N-acetyl-3-(1-carboxyvinyl)-D-glucosamine => UDP-N-acetylmuramate. UDP-N-acetylmuramate + NAD+ <=> UDP-N-acetyl-3-(1-carboxyvinyl)-D-glucosamine + NADH + H+ (R03191, EC 1.3.1.98). Catalysed by UDP-N-acetylmuramate dehydrogenase: CP975_20895.
UDP-N-acetylmuramate => UDP-N-acetylmuramoyl-L-alanine. ATP + UDP-N-acetylmuramate + L-Alanine <=> ADP + Orthophosphate + UDP-N-acetylmuramoyl-L-alanine (R03193, EC 6.3.2.8). Catalysed by UDP-N-acetylmuramate--alanine ligase: CP975_28250.
UDP-N-acetylmuramoyl-L-alanine => UDP-N-acetylmuramoyl-L-alanyl-D-glutamate. ATP + UDP-N-acetylmuramoyl-L-alanine + D-Glutamate <=> ADP + Orthophosphate + UDP-N-acetylmuramoyl-L-alanyl-D-glutamate (R02783, EC 6.3.2.9). Catalysed by UDP-N-acetylmuramoylalanine--D-glutamate ligase: CP975_09120.
UDP-N-acetylmuramoyl-L-alanyl-gamma-D-glutamyl-L-lysine + D-Alanyl-D-alanine => UDPMurNAc(oyl-L-Ala-D-gamma-Glu-L-Lys-D-Ala-D-Ala). ATP + UDP-N-acetylmuramoyl-L-alanyl-gamma-D-glutamyl-L-lysine + D-Alanyl-D-alanine <=> ADP + Orthophosphate + UDPMurNAc(oyl-L-Ala-D-gamma-Glu-L-Lys-D-Ala-D-Ala) (R04573, EC 6.3.2.10). Catalysed by UDP-N-acetylmuramoyl-tripeptide--D-alanyl-D-alanine ligase: murF (CP975_09130).
UDPMurNAc(oyl-L-Ala-D-gamma-Glu-L-Lys-D-Ala-D-Ala) + di-trans,poly-cis-Undecaprenyl phosphate => MurAc(oyl-L-Ala-D-gamma-Glu-L-Lys-D-Ala-D-Ala)-diphospho-undecaprenol. UDPMurNAc(oyl-L-Ala-D-gamma-Glu-L-Lys-D-Ala-D-Ala) + di-trans,poly-cis-Undecaprenyl phosphate <=> UMP + MurAc(oyl-L-Ala-D-gamma-Glu-L-Lys-D-Ala-D-Ala)-diphospho-undecaprenol (R05629, EC 2.7.8.13). Catalysed by phospho-N-acetylmuramoyl-pentapeptide-transferase: CP975_09125.
MurAc(oyl-L-Ala-D-gamma-Glu-L-Lys-D-Ala-D-Ala)-diphospho-undecaprenol => Undecaprenyl-diphospho-N-acetylmuramoyl-(N-acetylglucosamine)-L-alanyl-gamma-D-glutamyl-L-lysyl-D-alanyl-D-alanine. MurAc(oyl-L-Ala-D-gamma-Glu-L-Lys-D-Ala-D-Ala)-diphospho-undecaprenol + UDP-N-acetyl-alpha-D-glucosamine <=> Undecaprenyl-diphospho-N-acetylmuramoyl-(N-acetylglucosamine)-L-alanyl-gamma-D-glutamyl-L-lysyl-D-alanyl-D-alanine + UDP (R05662, EC 2.4.1.227). Catalysed by UDP-N-acetylglucosamine--N-acetylmuramyl-(pentapeptide) pyrophosphoryl-undecaprenol N-acetylglucosamine transferase: murG (CP975_09110), CP975_24775.
Undecaprenyl-diphospho-N-acetylmuramoyl-(N-acetylglucosamine)-L-alanyl-gamma-D-glutamyl-L-lysyl-D-alanyl-D-alanine => Undecaprenyl-diphospho-N-acetylmuramoyl-(N-acetylglucosamine)-L-alanyl-D-isoglutaminyl-L-lysyl-D-alanyl-D-alanine. ATP + Undecaprenyl-diphospho-N-acetylmuramoyl-(N-acetylglucosamine)-L-alanyl-gamma-D-glutamyl-L-lysyl-D-alanyl-D-alanine + Ammonia <=> ADP + Orthophosphate + Undecaprenyl-diphospho-N-acetylmuramoyl-(N-acetylglucosamine)-L-alanyl-D-isoglutaminyl-L-lysyl-D-alanyl-D-alanine (R05030, EC 6.3.5.13). Catalysed by lipid II isoglutaminyl synthase (glutamine-hydrolysing): CP975_01635; lipid II isoglutaminyl synthase (glutamine-hydrolysing): CP975_01630.
UDP-N-acetylmuramoyl-L-alanyl-D-glutamate => UDP-N-acetylmuramoyl-L-alanyl-gamma-D-glutamyl-meso-2,6-diaminopimelate. ATP + UDP-N-acetylmuramoyl-L-alanyl-D-glutamate + meso-2,6-Diaminoheptanedioate <=> ADP + Orthophosphate + UDP-N-acetylmuramoyl-L-alanyl-gamma-D-glutamyl-meso-2,6-diaminopimelate (R02788, EC 6.3.2.13). Catalysed by UDP-N-acetylmuramoyl-L-alanyl-D-glutamate--2,6-diaminopimelate ligase: CP975_09135, CP975_31420.
UDP-N-acetylmuramoyl-L-alanyl-gamma-D-glutamyl-meso-2,6-diaminopimelate + D-Alanyl-D-alanine => UDP-N-acetylmuramoyl-L-alanyl-D-glutamyl-6-carboxy-L-lysyl-D-alanyl-D-alanine. ATP + UDP-N-acetylmuramoyl-L-alanyl-gamma-D-glutamyl-meso-2,6-diaminopimelate + D-Alanyl-D-alanine <=> ADP + Orthophosphate + UDP-N-acetylmuramoyl-L-alanyl-D-glutamyl-6-carboxy-L-lysyl-D-alanyl-D-alanine (R04617, EC 6.3.2.10). Catalysed by UDP-N-acetylmuramoyl-tripeptide--D-alanyl-D-alanine ligase: murF.
UDP-N-acetylmuramoyl-L-alanyl-D-glutamyl-6-carboxy-L-lysyl-D-alanyl-D-alanine + di-trans,poly-cis-Undecaprenyl phosphate => Undecaprenyl-diphospho-N-acetylmuramoyl-L-alanyl-D-glutamyl-meso-2,6-diaminopimeloyl-D-alanyl-D-alanine. UDP-N-acetylmuramoyl-L-alanyl-D-glutamyl-6-carboxy-L-lysyl-D-alanyl-D-alanine + di-trans,poly-cis-Undecaprenyl phosphate <=> UMP + Undecaprenyl-diphospho-N-acetylmuramoyl-L-alanyl-D-glutamyl-meso-2,6-diaminopimeloyl-D-alanyl-D-alanine (R05630, EC 2.7.8.13). Catalysed by phospho-N-acetylmuramoyl-pentapeptide-transferase: CP975_09125.
Undecaprenyl-diphospho-N-acetylmuramoyl-L-alanyl-D-glutamyl-meso-2,6-diaminopimeloyl-D-alanyl-D-alanine => Undecaprenyl-diphospho-N-acetylmuramoyl-(N-acetylglucosamine)-L-alanyl-D-glutamyl-meso-2,6-diaminopimeloyl-D-alanyl-D-alanine. Undecaprenyl-diphospho-N-acetylmuramoyl-L-alanyl-D-glutamyl-meso-2,6-diaminopimeloyl-D-alanyl-D-alanine + UDP-N-acetyl-alpha-D-glucosamine <=> Undecaprenyl-diphospho-N-acetylmuramoyl-(N-acetylglucosamine)-L-alanyl-D-glutamyl-meso-2,6-diaminopimeloyl-D-alanyl-D-alanine + UDP (R05032, EC 2.4.1.227). Catalysed by UDP-N-acetylglucosamine--N-acetylmuramyl-(pentapeptide) pyrophosphoryl-undecaprenol N-acetylglucosamine transferase: murG, CP975_24775.
UDP-N-acetyl-3-(1-carboxyvinyl)-D-glucosamine => UDP-N-acetylmuramate. UDP-N-acetylmuramate + NADP+ <=> UDP-N-acetyl-3-(1-carboxyvinyl)-D-glucosamine + NADPH + H+ (R03192, EC 1.3.1.98). Catalysed by UDP-N-acetylmuramate dehydrogenase: CP975_20895.
D-Alanine <=> D-Alanyl-D-alanine. ATP + 2 D-Alanine <=> ADP + Orthophosphate + D-Alanyl-D-alanine (R01150, EC 6.3.2.4). Catalysed by D-alanine-D-alanine ligase: CP975_25655, CP975_27430.
trans,trans-Farnesyl diphosphate => di-trans,poly-cis-Undecaprenyl diphosphate. trans,trans-Farnesyl diphosphate + 8 Isopentenyl diphosphate <=> di-trans,poly-cis-Undecaprenyl diphosphate + 8 Diphosphate (R06447, EC 2.5.1.31). Catalysed by undecaprenyl diphosphate synthase: CP975_11295.
di-trans,poly-cis-Undecaprenyl diphosphate => di-trans,poly-cis-Undecaprenyl phosphate. di-trans,poly-cis-Undecaprenyl diphosphate + H2O <=> di-trans,poly-cis-Undecaprenyl phosphate + Orthophosphate (R05627, EC 3.6.1.27). Catalysed by undecaprenyl-diphosphatase: CP975_04725; undecaprenyl-diphosphatase: CP975_16545.

[Other genes on the map]
CP975_22560: penicillin-binding protein [K05366; EC 2.4.99.28, 3.4.16.4]
ftsW (CP975_09115): putative lipid II flippase FtsW [K03588; EC 2.4.99.28]
CP975_17915: FtsW/RodA/SpoVE family cell cycle protein [K03588; EC 2.4.99.28]
CP975_24280: FtsW/RodA/SpoVE family cell cycle protein [K03588; EC 2.4.99.28]
rodA (CP975_11790): rod shape-determining protein RodA [K05837; EC 2.4.99.28]
mrdA (CP975_11795): penicillin-binding protein 2 [K05515; EC 3.4.16.4]
CP975_09140: cell division protein [K03587; EC 3.4.16.4]
CP975_07960: penicillin-binding protein 2 [K05364]
CP975_16275: penicillin-binding protein 2 [K05364]
CP975_17910: penicillin-binding protein 2 [K05364]
CP975_24275: penicillin-binding protein 2 [K05364]
CP975_14960: D-alanyl-D-alanine carboxypeptidase [K07258; EC 3.4.16.4]
CP975_18100: D-alanyl-D-alanine carboxypeptidase [K07258; EC 3.4.16.4]
CP975_21705: DUF5136 domain-containing protein [K07258; EC 3.4.16.4]
CP975_32835: D-alanyl-D-alanine carboxypeptidase [K07258; EC 3.4.16.4]
dacB (CP975_13415): D-alanyl-D-alanine carboxypeptidase/D-alanyl-D-alanine-endopeptidase [K07259; EC 3.4.16.4, 3.4.21.-]
dacB (CP975_19630): D-alanyl-D-alanine carboxypeptidase/D-alanyl-D-alanine-endopeptidase [K07259; EC 3.4.16.4, 3.4.21.-]
CP975_31535: peptidase M15 [K07260; EC 3.4.17.14]
